Glycolysis / Gluconeogenesis in unclassified Eggerthella (metagenomic species pangenome msp_1131)
Subsystem of Gut microbiome atlas model msp_1131, a genome-scale metabolic model of unclassified Eggerthella (metagenomic species pangenome msp_1131). It holds 14 reactions.
The model file names no subsystems; reactions are grouped by the subsystem or pathway that their identifiers have in BiGG, VMH, KEGG or MetaCyc, so a group may be only a fragment of its pathway.

- 2-Phospho-D-glycerate <=> H2O + Phosphoenolpyruvate in the cytosol. 2-Phospho-D-glycerate hydro-lyase (EC 4.2.1.11), no gene assigned.
- ADP + Phosphoenolpyruvate => ATP + Pyruvate in the cytosol. ATP:pyruvate O2-phosphotransferase (EC 2.7.1.40), no gene assigned.
- Pyruvate + TPP + H+ => CO2 + 2-Hydroxyethyl-ThPP in the cytosol. pyruvate:thiamin diphosphate acetaldehydetransferase (EC 1.2.4.1, 2.2.1.6, 4.1.1.1), no gene assigned.
- NADH + Pyruvate + H+ => NAD + L-Lactate in the cytosol. (S)-Lactate:NAD+ oxidoreductase (EC 1.1.1.27), no gene assigned.
- CoA + Pyruvate + 2 Oxidizedferredoxin => CO2 + Acetyl-CoA + 2 H+ + 2 Reducedferredoxin in the cytosol. pyruvate:ferredoxin 2-oxidoreductase (CoA-acetylating) (EC 1.2.7.1), no gene assigned.
- NADP + Ethanol <=> NADPH + H+ + Acetaldehyde in the cytosol. Ethanol:NADP+ oxidoreductase (EC 1.1.1.2, 1.1.1.71), no gene assigned.
- H2O + NAD + Acetaldehyde => NADH + Acetate + 2 H+ in the cytosol. Acetaldehyde:NAD+ oxidoreductase (EC 1.2.1.3, 1.2.1.5), no gene assigned.
- Glucose-1-phosphate <=> D-glucose-6-phosphate in the cytosol. alpha-D-Glucose 1-phosphate 1,6-phosphomutase (EC 5.4.2.2, 5.4.2.5), no gene assigned.
- D-glucose-6-phosphate <=> beta-D-Glucose 6-phosphate in the cytosol. alpha-D-Glucose 6-phosphate ketol-isomerase (EC 5.1.3.15, 5.3.1.9), no gene assigned.
- beta-D-Glucose 6-phosphate <=> D-fructose-6-phosphate in the cytosol. beta-D-Glucose 6-phosphate ketol-isomerase (EC 5.3.1.9), no gene assigned.
- Glyceraldehyde3-phosphate <=> Glycerone-phosphate in the cytosol. D-Glyceraldehyde-3-phosphate ketol-isomerase (EC 5.3.1.1), no gene assigned.
- NAD + Phosphate + Glyceraldehyde3-phosphate <=> NADH + 1,3-Bisphospho-D-glycerate in the cytosol. D-Glyceraldehyde-3-phosphate:NAD+ oxidoreductase(phosphorylating) (EC 1.2.1.12, 1.2.1.13, 1.2.1.59), no gene assigned.
- ADP + 1,3-Bisphospho-D-glycerate => ATP + H+ + 3-Phosphoglycerate in the cytosol. ATP:3-phospho-D-glycerate 1-phosphotransferase (EC 2.7.2.3), no gene assigned.
- 2-Phospho-D-glycerate <=> 3-Phosphoglycerate in the cytosol. 2-Phospho-D-glycerate 2,3-phosphomutase (EC 5.4.2.1, 5.4.2.4), no gene assigned.